Molybdopterin biosynthesis in Halobacillus litoralis

Class: Cofactor biosynthesis. Proteins placed by automatic annotation (unreviewed entries).

Member: molybdopterin molybdotransferase (EC 2.10.1.1). Genes: HLI_02905 (A0A410M917), GLV98_05525 (A0A845E2M3)
  adenylyl-molybdopterin + molybdate = Mo-molybdopterin + AMP + H(+) [RHEA:35047]
Member: GTP 3',8-cyclase (EC 4.1.99.22). Genes: moaA (HLI_02900, A0A410MIL6), moaA (GLV98_05520, A0A845E245)
  GTP + AH2 + S-adenosyl-L-methionine = (8S)-3',8-cyclo-7,8-dihydroguanosine 5'-triphosphate + 5'-deoxyadenosine + L-methionine + A + H(+) [RHEA:49576]
Member: cyclic pyranopterin monophosphate synthase (EC 4.6.1.17). Genes: moaC (HLI_09370, A0A410MCK4), moaC (GLV98_18585, A0A845E720)
  (8S)-3',8-cyclo-7,8-dihydroguanosine 5'-triphosphate = cyclic pyranopterin phosphate + diphosphate [RHEA:49580]
Other members. Genes: moaD (HLI_05030, A0A410MA65), HLI_17845 (A0A410MGY1), moaD (GLV98_17160, A0A845EAT2), GLV98_12790 (A0A845EGN4)
